# Wolbachia endosymbiont of Drosophila incompta wInc_Cu

Carbohydrate-active enzymes of this genome, by CAZy family (locus or protein name [GenBank protein]).
Taxonomy ID: 1633785
Lineage: cellular organisms; Bacteria; Pseudomonadati; Pseudomonadota; Alphaproteobacteria; Rickettsiales; Anaplasmataceae; Wolbachieae; Wolbachia; unclassified Wolbachia
GlycosylTransferases (GT) in 5 proteins

GT2
  WG67_01855 [AOV87329.1]
GT4
  WG67_02605 [AOV87438.1]
GT28
  WG67_01400 [AOV87274.1]
GT119
  WG67_04880 [AOV87771.1]
  WG67_01725 [AOV87313.1]